(R)-mevalonate degradation in Megasphaera cerevisiae DSM 20462

Class: Metabolic intermediate metabolism. Proteins placed by automatic annotation (unreviewed entries).

Sub-pathway: (S)-3-hydroxy-3-methylglutaryl-CoA from (R)-mevalonate
Step 1 of 1: hydroxymethylglutaryl-CoA reductase (EC 1.1.1.88). Genes: AB840_01980 (A0A0J6ZRD9)
  (R)-mevalonate + 2 NAD(+) + CoA = (3S)-3-hydroxy-3-methylglutaryl-CoA + 2 NADH + 2 H(+) [RHEA:14833]
